Organism: Vaccinium macrocarpon
Source: MapMan bin assignment (PLAZA 5.0)

Genes assigned to this bin (1):
- vmacro15987

MapMan bin: Cytoskeleton organisation > actin and tubulin folding > Prefoldin co-chaperone complex > component PFD5
Identifier: 20.3.2.5
Parent bin: Cytoskeleton organisation > actin and tubulin folding > Prefoldin co-chaperone complex
